Thiamine diphosphate biosynthesis in Aquimarina intermedia

Class: Cofactor biosynthesis. Proteins placed by automatic annotation (unreviewed entries).

Sub-pathway: thiamine phosphate from 4-amino-2-methyl-5-diphosphomethylpyrimidine and 4-methyl-5-(2-phosphoethyl)-thiazole
Step 1 of 1: thiamine phosphate synthase (EC 2.5.1.3). Genes: thiE (BD809_101284, A0A5S5CCP9)
  4-methyl-5-(2-phosphooxyethyl)-thiazole + 4-amino-2-methyl-5-(diphosphooxymethyl)pyrimidine + H(+) = thiamine phosphate + diphosphate [RHEA:22328]
  2-(2-carboxy-4-methylthiazol-5-yl)ethyl phosphate + 4-amino-2-methyl-5-(diphosphooxymethyl)pyrimidine + 2 H(+) = thiamine phosphate + CO2 + diphosphate [RHEA:47848]
  2-[(2R,5Z)-2-carboxy-4-methylthiazol-5(2H)-ylidene]ethyl phosphate + 4-amino-2-methyl-5-(diphosphooxymethyl)pyrimidine + 2 H(+) = thiamine phosphate + CO2 + diphosphate [RHEA:47844]

Sub-pathway: thiamine diphosphate from thiamine phosphate
Step 1 of 1: thiamine-phosphate kinase (EC 2.7.4.16). Genes: thiL (BD809_10184, A0A5S5CE55)
  thiamine phosphate + ATP = thiamine diphosphate + ADP [RHEA:15913]

Not placed at a step:
Member: phosphomethylpyrimidine synthase (EC 4.1.99.17). Genes: thiC (BD809_101281, A0A5S5CCM6)
  5-amino-1-(5-phospho-beta-D-ribosyl)imidazole + S-adenosyl-L-methionine = 4-amino-2-methyl-5-(phosphooxymethyl)pyrimidine + CO + 5'-deoxyadenosine + formate + L-methionine + 3 H(+) [RHEA:24840]
Member: thiazole synthase (EC 2.8.1.10). Genes: thiG (BD809_101285, A0A5S5CCP1)
  [ThiS sulfur-carrier protein]-C-terminal-Gly-aminoethanethioate + 2-iminoacetate + 1-deoxy-D-xylulose 5-phosphate = [ThiS sulfur-carrier protein]-C-terminal Gly-Gly + 2-[(2R,5Z)-2-carboxy-4-methylthiazol-5(2H)-ylidene]ethyl phosphate + 2 H2O + H(+) [RHEA:26297]
